(R)-pantothenate biosynthesis in Qiania dongpingensis

Class: Cofactor biosynthesis. Proteins placed by automatic annotation (unreviewed entries).

Sub-pathway: (R)-pantoate from 3-methyl-2-oxobutanoate
Step 2 of 2: 2-dehydropantoate 2-reductase (EC 1.1.1.169). Genes: H9Q78_04335 (A0A7G9G6D9), H9Q78_04780 (A0A7G9G6L8)
  (R)-pantoate + NADP(+) = 2-dehydropantoate + NADPH + H(+) [RHEA:16233]
